Methylamine degradation in Burkholderia lata

Class: One-carbon metabolism. Proteins placed by automatic annotation (unreviewed entries).

Other members. Genes: Bcep18194_B0603 (Q399Z4), Bcep18194_B0602 (Q399Z5)
